Pathway: Lysine biosynthesis - Adhaeribacter swui
KEGG pathway aswu00300
Organism: Adhaeribacter swui (Prokaryotes > Bacteria > Bacteroidota > Adhaeribacter)
Projected from a reference pathway through KEGG orthologs, so not all of it need apply to this organism.
Class: Metabolism > Amino acid metabolism

Lysine biosynthesis, DAP aminotransferase pathway, aspartate => lysine (module M00527, complete in this genome):
(1) L-Aspartate => 4-Phospho-L-aspartate. ATP + L-Aspartate <=> ADP + 4-Phospho-L-aspartate (R00480, EC 2.7.2.4). Catalysed by aspartate kinase: HUW51_08325, HUW51_20095, HUW51_23970; bifunctional aspartokinase / homoserine dehydrogenase 1: thrA (HUW51_07100).
(2) 4-Phospho-L-aspartate => L-Aspartate 4-semialdehyde. L-Aspartate 4-semialdehyde + Orthophosphate + NADP+ <=> 4-Phospho-L-aspartate + NADPH + H+ (R02291, EC 1.2.1.11). Catalysed by aspartate-semialdehyde dehydrogenase: HUW51_02735.
(3) L-Aspartate 4-semialdehyde => (2S,4S)-4-Hydroxy-2,3,4,5-tetrahydrodipicolinate. L-Aspartate 4-semialdehyde + Pyruvate <=> (2S,4S)-4-Hydroxy-2,3,4,5-tetrahydrodipicolinate + H2O (R10147, EC 4.3.3.7). Catalysed by 4-hydroxy-tetrahydrodipicolinate synthase: HUW51_09865.
(4) (2S,4S)-4-Hydroxy-2,3,4,5-tetrahydrodipicolinate => 2,3,4,5-Tetrahydrodipicolinate. 2,3,4,5-Tetrahydrodipicolinate + NAD+ + H2O <=> (2S,4S)-4-Hydroxy-2,3,4,5-tetrahydrodipicolinate + NADH + H+ (R04198, EC 1.17.1.8). Catalysed by 4-hydroxy-tetrahydrodipicolinate reductase: dapB (HUW51_21505). Alternatively: 2,3,4,5-Tetrahydrodipicolinate + NADP+ + H2O <=> (2S,4S)-4-Hydroxy-2,3,4,5-tetrahydrodipicolinate + NADPH + H+ (R04199, EC 1.17.1.8). Catalysed by 4-hydroxy-tetrahydrodipicolinate reductase: dapB.
(5) 2,3,4,5-Tetrahydrodipicolinate <=> LL-2,6-Diaminoheptanedioate. LL-2,6-Diaminoheptanedioate + 2-Oxoglutarate <=> 2,3,4,5-Tetrahydrodipicolinate + L-Glutamate + H2O (R07613, EC 2.6.1.83). Catalysed by LL-diaminopimelate aminotransferase: HUW51_10375.
(6) LL-2,6-Diaminoheptanedioate <=> meso-2,6-Diaminoheptanedioate (R02735, EC 5.1.1.7). Catalysed by diaminopimelate epimerase: HUW51_03140.
(7) meso-2,6-Diaminoheptanedioate => L-Lysine. meso-2,6-Diaminoheptanedioate <=> L-Lysine + CO2 (R00451, EC 4.1.1.20). Catalysed by diaminopimelate decarboxylase: lysA (HUW51_23975).

Lysine biosynthesis, succinyl-DAP pathway, aspartate => lysine (module M00016, partly present):
(1) L-Aspartate => 4-Phospho-L-aspartate. Reaction R00480 (HUW51_08325, HUW51_20095, HUW51_23970, thrA), as in step 1 of module M00527.
(2) 4-Phospho-L-aspartate => L-Aspartate 4-semialdehyde. Reaction R02291 (HUW51_02735), as in step 2 of module M00527.
(3) L-Aspartate 4-semialdehyde => (2S,4S)-4-Hydroxy-2,3,4,5-tetrahydrodipicolinate. Reaction R10147 (HUW51_09865), as in step 3 of module M00527.
(4) (2S,4S)-4-Hydroxy-2,3,4,5-tetrahydrodipicolinate => 2,3,4,5-Tetrahydrodipicolinate. Reaction R04198 (dapB), as in step 4 of module M00527. Alternatively: Reaction R04199 (dapB), as in step 4 of module M00527.
(5) 2,3,4,5-Tetrahydrodipicolinate => N-Succinyl-2-L-amino-6-oxoheptanedioate. Succinyl-CoA + 2,3,4,5-Tetrahydrodipicolinate + H2O <=> CoA + N-Succinyl-2-L-amino-6-oxoheptanedioate (R04365, EC 2.3.1.117). Catalysed by 2,3,4,5-tetrahydropyridine-2,6-dicarboxylate N-succinyltransferase: HUW51_19760.
(6) N-Succinyl-2-L-amino-6-oxoheptanedioate <=> N-Succinyl-LL-2,6-diaminoheptanedioate. N-Succinyl-LL-2,6-diaminoheptanedioate + 2-Oxoglutarate <=> N-Succinyl-2-L-amino-6-oxoheptanedioate + L-Glutamate (R04475, EC 2.6.1.17). Catalysed by acetylornithine/N-succinyldiaminopimelate aminotransferase: HUW51_20360.
(7) N-Succinyl-LL-2,6-diaminoheptanedioate => LL-2,6-Diaminoheptanedioate. Reaction R02734. No gene is listed for this step.
(8) LL-2,6-Diaminoheptanedioate <=> meso-2,6-Diaminoheptanedioate. Reaction R02735 (HUW51_03140), as in step 6 of module M00527.
(9) meso-2,6-Diaminoheptanedioate => L-Lysine. Reaction R00451 (lysA), as in step 7 of module M00527.

Further reactions:
  meso-2,6-Diaminoheptanedioate => UDP-N-acetylmuramoyl-L-alanyl-gamma-D-glutamyl-meso-2,6-diaminopimelate. ATP + UDP-N-acetylmuramoyl-L-alanyl-D-glutamate + meso-2,6-Diaminoheptanedioate <=> ADP + Orthophosphate + UDP-N-acetylmuramoyl-L-alanyl-gamma-D-glutamyl-meso-2,6-diaminopimelate (R02788, EC 6.3.2.13). Catalysed by UDP-N-acetylmuramoyl-L-alanyl-D-glutamate--2,6-diaminopimelate ligase: HUW51_16725.
  UDP-N-acetylmuramoyl-L-alanyl-gamma-D-glutamyl-meso-2,6-diaminopimelate => UDP-N-acetylmuramoyl-L-alanyl-D-glutamyl-6-carboxy-L-lysyl-D-alanyl-D-alanine. ATP + UDP-N-acetylmuramoyl-L-alanyl-gamma-D-glutamyl-meso-2,6-diaminopimelate + D-Alanyl-D-alanine <=> ADP + Orthophosphate + UDP-N-acetylmuramoyl-L-alanyl-D-glutamyl-6-carboxy-L-lysyl-D-alanyl-D-alanine (R04617, EC 6.3.2.10). Catalysed by Alr-MurF fusion protein: HUW51_12885; UDP-N-acetylmuramoyl-tripeptide--D-alanyl-D-alanine ligase: HUW51_02670.
  L-Homoserine <=> L-Aspartate 4-semialdehyde. L-Homoserine + NAD+ <=> L-Aspartate 4-semialdehyde + NADH + H+ (R01773, EC 1.1.1.3). Catalysed by homoserine dehydrogenase: HUW51_09500; bifunctional aspartokinase / homoserine dehydrogenase 1: thrA.
  L-Homoserine <=> L-Aspartate 4-semialdehyde. L-Homoserine + NADP+ <=> L-Aspartate 4-semialdehyde + NADPH + H+ (R01775, EC 1.1.1.3). Catalysed by homoserine dehydrogenase: HUW51_09500; bifunctional aspartokinase / homoserine dehydrogenase 1: thrA.

Compounds on the reference map, across all species:
Acetyl-CoA; 2-Oxoglutarate; L-Lysine; L-Aspartate; L-Homoserine; 2-Oxoadipate; L-Aspartate 4-semialdehyde; N6-(L-1,3-Dicarboxypropyl)-L-lysine; LL-2,6-Diaminoheptanedioate; meso-2,6-Diaminoheptanedioate; L-2-Aminoadipate; (R)-2-Hydroxybutane-1,2,4-tricarboxylate; 4-Phospho-L-aspartate; L-2-Amino-6-oxoheptanedioate; 2,3,4,5-Tetrahydrodipicolinate; (Z)-But-1-ene-1,2,4-tricarboxylate; L-2-Aminoadipate 6-semialdehyde; N6-Acetyl-LL-2,6-diaminoheptanedioate; N-Succinyl-LL-2,6-diaminoheptanedioate; N-Succinyl-2-L-amino-6-oxoheptanedioate; UDP-N-acetylmuramoyl-L-alanyl-gamma-D-glutamyl-meso-2,6-diaminopimelate; UDP-N-acetylmuramoyl-L-alanyl-D-glutamyl-6-carboxy-L-lysyl-D-alanyl-D-alanine; alpha-Aminoadipoyl-S-acyl enzyme; N-Acetyl-L-2-amino-6-oxopimelate; L-2-Aminoadipate adenylate; Homoisocitrate; L-Pyrrolysine; LysW-gamma-L-alpha-aminoadipate; LysW-gamma-L-alpha-aminoadipyl 6-phosphate; LysW-gamma-L-alpha-aminoadipate 6-semialdehyde; LysW-gamma-L-lysine; (2S,4S)-4-Hydroxy-2,3,4,5-tetrahydrodipicolinate; (2R,3R)-3-Methylornithine; (2R,3R)-3-Methylornithinyl-N6-lysine; (2R,3R)-3-Methylglutamyl-5-semialdehyde-N6-lysine

Modules complete in this genome:
  Lysine biosynthesis, DAP aminotransferase pathway, aspartate => lysine (M00527)

Related pathways:
  Glycolysis / Gluconeogenesis; Citrate cycle (TCA cycle); Alanine, aspartate and glutamate metabolism; Glycine, serine and threonine metabolism; Lysine degradation; Peptidoglycan biosynthesis; Pyruvate metabolism
